Organism: Caballeronia pedi. Proteins placed by automatic annotation (unreviewed entries).

Sub-pathway: dimethylallyl diphosphate from (2E)-4-hydroxy-3-methylbutenyl diphosphate
Step 1 of 1: 4-hydroxy-3-methylbut-2-enyl diphosphate reductase (EC 1.17.7.4). Genes: ispH (AWB80_00459, A0A157Z8U2)
  isopentenyl diphosphate + 2 oxidized [2Fe-2S]-[ferredoxin] + H2O = (2E)-4-hydroxy-3-methylbut-2-enyl diphosphate + 2 reduced [2Fe-2S]-[ferredoxin] + 2 H(+) [RHEA:24488]
  dimethylallyl diphosphate + 2 oxidized [2Fe-2S]-[ferredoxin] + H2O = (2E)-4-hydroxy-3-methylbut-2-enyl diphosphate + 2 reduced [2Fe-2S]-[ferredoxin] + 2 H(+) [RHEA:24825]
Step 1 of 1: 4-hydroxy-3-methylbut-2-enyl diphosphate reductase (EC 1.17.7.4). Genes: ispH (AWB80_02524, A0A158APY9)
  dimethylallyl diphosphate + 2 oxidized [2Fe-2S]-[ferredoxin] + H2O = (2E)-4-hydroxy-3-methylbut-2-enyl diphosphate + 2 reduced [2Fe-2S]-[ferredoxin] + 2 H(+) [RHEA:24825]
  isopentenyl diphosphate + 2 oxidized [2Fe-2S]-[ferredoxin] + H2O = (2E)-4-hydroxy-3-methylbut-2-enyl diphosphate + 2 reduced [2Fe-2S]-[ferredoxin] + 2 H(+) [RHEA:24488]

Pathway: dimethylallyl diphosphate biosynthesis (isoprenoid biosynthesis) in Caballeronia pedi.
